Glycine, serine and threonine metabolism - Micromonas pusilla
KEGG pathway mpp00260
Organism: Micromonas pusilla (Eukaryotes > Plants > Green algae > Mamiellophyceae)
Derived from the reference map by orthology, which does not show that the pathway is active here.
Class: Metabolism > Amino acid metabolism

Serine is derived from 3-phospho-D-glycerate, an intermediate of glycolysis, and glycine is derived from serine. Threonine is an essential amino acid, which animals cannot synthesize. In bacteria and plants, threonine is derived from aspartate.

Threonine biosynthesis, aspartate => homoserine => threonine (module M00018, complete in this genome):
(1) L-Aspartate => 4-Phospho-L-aspartate. ATP + L-Aspartate <=> ADP + 4-Phospho-L-aspartate (R00480, EC 2.7.2.4). Catalysed by aspartate kinase: JGI:MicpuC2_58461 (MICPUCDRAFT_58461); bifunctional aspartokinase / homoserine dehydrogenase 1: JGI:MicpuC2_32181 (MICPUCDRAFT_32181), JGI:MicpuC2_66967 (MICPUCDRAFT_66967).
(2) 4-Phospho-L-aspartate => L-Aspartate 4-semialdehyde. L-Aspartate 4-semialdehyde + Orthophosphate + NADP+ <=> 4-Phospho-L-aspartate + NADPH + H+ (R02291, EC 1.2.1.11). Catalysed by aspartate-semialdehyde dehydrogenase: JGI:MicpuC2_31546 (MICPUCDRAFT_31546), JGI:MicpuC2_47498 (MICPUCDRAFT_47498).
(3) L-Aspartate 4-semialdehyde <=> L-Homoserine. L-Homoserine + NAD+ <=> L-Aspartate 4-semialdehyde + NADH + H+ (R01773, EC 1.1.1.3). Catalysed by bifunctional aspartokinase / homoserine dehydrogenase 1: JGI:MicpuC2_32181, JGI:MicpuC2_66967. Alternatively: L-Homoserine + NADP+ <=> L-Aspartate 4-semialdehyde + NADPH + H+ (R01775, EC 1.1.1.3). Catalysed by bifunctional aspartokinase / homoserine dehydrogenase 1: JGI:MicpuC2_32181, JGI:MicpuC2_66967.
(4) L-Homoserine => O-Phospho-L-homoserine. ATP + L-Homoserine <=> ADP + O-Phospho-L-homoserine (R01771, EC 2.7.1.39). Catalysed by homoserine kinase: JGI:MicpuC2_5371 (MICPUCDRAFT_5371).
(5) O-Phospho-L-homoserine => L-Threonine. O-Phospho-L-homoserine + H2O <=> L-Threonine + Orthophosphate (R01466, EC 4.2.3.1). Catalysed by threonine synthase: JGI:MicpuC2_45441 (MICPUCDRAFT_45441).

Serine biosynthesis, glycerate-3P => serine (module M00020, complete in this genome):
(1) 3-Phospho-D-glycerate <=> 3-Phosphonooxypyruvate. 3-Phospho-D-glycerate + NAD+ <=> 3-Phosphonooxypyruvate + NADH + H+ (R01513, EC 1.1.1.95). Catalysed by D-3-phosphoglycerate dehydrogenase / 2-oxoglutarate reductase: JGI:MicpuC2_14394 (MICPUCDRAFT_14394).
(2) 3-Phosphonooxypyruvate <=> O-Phospho-L-serine. O-Phospho-L-serine + 2-Oxoglutarate <=> 3-Phosphonooxypyruvate + L-Glutamate (R04173, EC 2.6.1.52). Catalysed by phosphoserine aminotransferase: JGI:MicpuC2_24522 (MICPUCDRAFT_24522), JGI:MicpuC2_35651 (MICPUCDRAFT_35651).
(3) O-Phospho-L-serine => L-Serine. O-Phospho-L-serine + H2O <=> L-Serine + Orthophosphate (R00582, EC 3.1.3.3). Catalysed by phosphoserine phosphatase: JGI:MicpuC2_19830 (MICPUCDRAFT_19830).

Betaine biosynthesis, choline => betaine (module M00555, complete in this genome):
(1) Choline => Betaine aldehyde. Choline + Oxygen + 2 Reduced ferredoxin + 2 H+ <=> Betaine aldehyde + 2 H2O + 2 Oxidized ferredoxin (R07409, EC 1.14.15.7). Catalysed by choline monooxygenase: TIC55-1 (MICPUCDRAFT_3322).
(2) Betaine aldehyde => Betaine. Betaine aldehyde + NAD+ + H2O <=> Betaine + NADH + 2 H+ (R02565, EC 1.2.1.8). Catalysed by betaine-aldehyde dehydrogenase: JGI:MicpuC2_23534 (MICPUCDRAFT_23534). Alternatively: Betaine aldehyde + NADP+ + H2O <=> Betaine + NADPH + 2 H+ (R02566, EC 1.2.1.8). Catalysed by betaine-aldehyde dehydrogenase: JGI:MicpuC2_23534.

Glycine cleavage system (module M00621, partly present):
(1) Glycine + Lipoylprotein <=> [Protein]-S8-aminomethyldihydrolipoyllysine + CO2 (R03425, EC 1.4.4.2). Catalysed by glycine cleavage system P protein (glycine dehydrogenase): GCSP (MICPUCDRAFT_24398).
(2) [Protein]-S8-aminomethyldihydrolipoyllysine + Tetrahydrofolate => Dihydrolipoylprotein + 5,10-Methylenetetrahydrofolate + Ammonia. Reaction R04125. No gene is listed for this step.
(3) Dihydrolipoylprotein => Lipoylprotein. Dihydrolipoylprotein + NAD+ <=> Lipoylprotein + NADH + H+ (R03815, EC 1.8.1.4). Catalysed by dihydrolipoyl dehydrogenase: DLDH-GCSL (MICPUCDRAFT_28757), DLDH2-GCSL2 (MICPUCDRAFT_34732).
(4) From the substrate of step 2: Glycine + Tetrahydrofolate => Ammonia + 5,10-Methylenetetrahydrofolate. Glycine + Tetrahydrofolate + NAD+ <=> 5,10-Methylenetetrahydrofolate + Ammonia + CO2 + NADH + H+ (R01221, EC 1.4.1.27). Catalysed by glycine cleavage system P protein (glycine dehydrogenase): GCSP; dihydrolipoyl dehydrogenase: DLDH-GCSL, DLDH2-GCSL2; glycine cleavage system H protein: GCSH (MICPUCDRAFT_37647).

Further reactions:
- Glycine <=> L-Serine. 5,10-Methylenetetrahydrofolate + Glycine + H2O <=> Tetrahydrofolate + L-Serine (R00945, EC 2.1.2.1). Catalysed by glycine hydroxymethyltransferase: JGI:MicpuC2_29249 (MICPUCDRAFT_29249), JGI:MicpuC2_49634 (MICPUCDRAFT_49634), JGI:MicpuC2_49729 (MICPUCDRAFT_49729).
- L-Serine => Pyruvate. L-Serine <=> Pyruvate + Ammonia (R00220, EC 4.3.1.17, 4.3.1.19). Catalysed by threonine dehydratase: JGI:MicpuC2_14650 (MICPUCDRAFT_14650), JGI:MicpuC2_63278 (MICPUCDRAFT_63278); L-serine/L-threonine ammonia-lyase: JGI:MicpuC2_56717 (MICPUCDRAFT_56717).
- L-Threonine <=> Glycine. L-Threonine <=> Glycine + Acetaldehyde (R00751, EC 4.1.2.48). Catalysed by threonine aldolase: JGI:MicpuC2_47432 (MICPUCDRAFT_47432).
- Aminoacetone => Methylglyoxal. Aminoacetone + H2O + Oxygen <=> Methylglyoxal + Ammonia + Hydrogen peroxide (R02529, EC 1.4.3.21). Catalysed by primary-amine oxidase: JGI:MicpuC2_45402 (MICPUCDRAFT_45402).
- Glycine <=> L-Allothreonine. L-Allothreonine <=> Glycine + Acetaldehyde (R06171, EC 4.1.2.48). Catalysed by threonine aldolase: JGI:MicpuC2_47432.
- L-Threonine => 2-Oxobutanoate. L-Threonine <=> 2-Oxobutanoate + Ammonia (R00996, EC 4.3.1.19). Catalysed by threonine dehydratase: JGI:MicpuC2_14650, JGI:MicpuC2_63278; L-serine/L-threonine ammonia-lyase: JGI:MicpuC2_56717.
- L-Serine <=> D-Serine (R00589, EC 5.1.1.18). Catalysed by serine racemase: JGI:MicpuC2_34565 (MICPUCDRAFT_34565).
- L-Serine => L-Tryptophan. L-Serine + Indoleglycerol phosphate <=> L-Tryptophan + D-Glyceraldehyde 3-phosphate + H2O (R02722, EC 4.2.1.20). Catalysed by tryptophan synthase alpha chain: JGI:MicpuC2_35499 (MICPUCDRAFT_35499); tryptophan synthase beta chain: JGI:MicpuC2_33061 (MICPUCDRAFT_33061).
- D-Glycerate => 3-Phospho-D-glycerate. ATP + D-Glycerate <=> ADP + 3-Phospho-D-glycerate (R01514, EC 2.7.1.31). Catalysed by D-glycerate 3-kinase: GLYK (MICPUCDRAFT_44766).
- 2-Phospho-D-glycerate <=> 3-Phospho-D-glycerate (R01518, EC 5.4.2.11, 5.4.2.12). Catalysed by 2,3-bisphosphoglycerate-independent phosphoglycerate mutase: JGI:MicpuC2_26927 (MICPUCDRAFT_26927); 2,3-bisphosphoglycerate-dependent phosphoglycerate mutase: JGI:MicpuC2_41868 (MICPUCDRAFT_41868).

Compounds on the reference map, across all species:
CO2; Ammonia; Pyruvate; Glycine; Glyoxylate; L-Aspartate; L-Serine; L-Tryptophan; L-Cysteine; Tetrahydrofolate; 2-Oxobutanoate; Choline; 5,10-Methylenetetrahydrofolate; Hydroxypyruvate; L-Threonine; 3-Phospho-D-glycerate; Sarcosine; D-Glycerate; L-Homoserine; Creatine; 5-Aminolevulinate; L-Aspartate 4-semialdehyde; Methylglyoxal; Betaine aldehyde; Guanidinoacetate; 2-Phospho-D-glycerate; Betaine; D-Serine; 1,3-Diaminopropane; O-Phospho-L-serine; N,N-Dimethylglycine; O-Phospho-L-homoserine; [Protein]-S8-aminomethyldihydrolipoyllysine; Aminoacetone; Lipoylprotein; L-Cystathionine; Phosphatidylserine; Dihydrolipoylprotein; 4-Phospho-L-aspartate; (R)-1-Aminopropan-2-ol; 3-Phosphonooxypyruvate; L-2,4-Diaminobutanoate; L-2-Amino-3-oxobutanoic acid; L-Allothreonine; Ectoine; N(gamma)-Acetyldiaminobutyrate; 5-Hydroxyectoine; N(alpha)-Acetyl-L-2,4-diaminobutyrate

Modules complete in this genome:
- Serine biosynthesis, glycerate-3P => serine (M00020)
- Threonine biosynthesis, aspartate => homoserine => threonine (M00018)
- Betaine biosynthesis, choline => betaine (M00555)

Related pathways:
- Glycolysis / Gluconeogenesis; Citrate cycle (TCA cycle); Purine metabolism; Alanine, aspartate and glutamate metabolism; Cysteine and methionine metabolism; Valine, leucine and isoleucine biosynthesis; Lysine biosynthesis; Arginine and proline metabolism; Cyanoamino acid metabolism; D-Amino acid metabolism; Glycerophospholipid metabolism; Sphingolipid metabolism; Pyruvate metabolism; Glyoxylate and dicarboxylate metabolism; Propanoate metabolism; Porphyrin metabolism; Sulfur metabolism
